Coenzyme A biosynthesis in Winkia neuii

Class: Cofactor biosynthesis. Proteins placed by automatic annotation (unreviewed entries).

Sub-pathway: CoA from (R)-pantothenate
Step 1 of 5: pantothenate kinase (EC 2.7.1.33). Genes: coaA (CYJ19_03620, A0A2I1IPD2)
  (R)-pantothenate + ATP = (R)-4'-phosphopantothenate + ADP + H(+) [RHEA:16373]
Step 3 of 5: phosphopantothenoylcysteine decarboxylase (EC 4.1.1.36); phosphopantothenate--cysteine ligase (CTP) (EC 6.3.2.5). Genes: coaBC (CYJ19_09085, A0A2I1IL97)
  N-[(R)-4-phosphopantothenoyl]-L-cysteine + H(+) = (R)-4'-phosphopantetheine + CO2 [RHEA:16793]
  (R)-4'-phosphopantothenate + L-cysteine + CTP = N-[(R)-4-phosphopantothenoyl]-L-cysteine + CMP + diphosphate + H(+) [RHEA:19397]
Step 4 of 5: pantetheine-phosphate adenylyltransferase (EC 2.7.7.3). Genes: coaD (CYJ19_10545, A0A2I1IKJ4)
  (R)-4'-phosphopantetheine + ATP + H(+) = 3'-dephospho-CoA + diphosphate [RHEA:19801]
Step 5 of 5: dephospho-CoA kinase (EC 2.7.1.24). Genes: coaE (CYJ19_10680, A0A2I1IKL9)
  3'-dephospho-CoA + ATP = ADP + CoA + H(+) [RHEA:18245]
